A KEGG organism pathway
Organism: Candidatus Ecksteinia adelgidicola (Prokaryotes > Bacteria > other Gammaproteobacteria > unclassified Gammaproteobacteria)
The steps and any description are KEGG's general ones. This genome's genes are matched to them by orthology.
Only part of this genome's gene assignments is listed here.

Genes:
- ligA (F7X37_00210): DNA ligase [K01972; EC 6.5.1.2]
- dnaB (F7X37_00434): Replicative DNA helicase [K02314; EC 5.6.2.3]
- dnaG (F7X37_00002): DNA primase [K02316; EC 2.7.7.101]
- dnaE (F7X37_00437): DNA polymerase III subunit alpha [K02337; EC 2.7.7.7]
- dnaN (F7X37_00089): Beta sliding clamp [K02338; EC 2.7.7.7]
- holC (F7X37_00151): DNA polymerase III subunit chi [K02339; EC 2.7.7.7]
- holA (F7X37_00128): DNA polymerase III subunit delta [K02340; EC 2.7.7.7]
- holB (F7X37_00247): DNA polymerase III subunit delta' [K02341; EC 2.7.7.7]
- dnaQ (F7X37_00396): DNA polymerase III subunit epsilon [K02342; EC 2.7.7.7]
- holD (F7X37_00174): DNA polymerase III subunit psi [K02344; EC 2.7.7.7]
- ssb (F7X37_00483): single-strand DNA-binding protein [K03111]
- rnhA (F7X37_00397): Ribonuclease HI [K03469; EC 3.1.26.4]

This pathway is DNA replication - Candidatus Ecksteinia adelgidicola.
KEGG pathway eag03030
Class: Genetic Information Processing > Replication and repair
